Organism: Corethrella appendiculata. Proteins placed by automatic annotation (unreviewed entries).

Sub-pathway: (S)-allantoin from urate
Step 1 of 3: factor independent urate hydroxylase (EC 1.7.3.3). Genes: U5ERF2
  urate + O2 + H2O = 5-hydroxyisourate + H2O2 [RHEA:21368]
Step 3 of 3: 2-oxo-4-hydroxy-4-carboxy-5-ureidoimidazoline decarboxylase (EC 4.1.1.97). Genes: U5EXQ5
  5-hydroxy-2-oxo-4-ureido-2,5-dihydro-1H-imidazole-5-carboxylate + H(+) = (S)-allantoin + CO2 [RHEA:26301]

Pathway: urate degradation (purine metabolism) in Corethrella appendiculata.
